Nitratireductor sp. ac15
========================

Carbohydrate-active enzymes of this genome, by CAZy family (locus or protein name [GenBank protein]).
Taxonomy ID: 3229537
Lineage: cellular organisms; Bacteria; Pseudomonadati; Pseudomonadota; Alphaproteobacteria; Hyphomicrobiales; Phyllobacteriaceae; Nitratireductor; unclassified Nitratireductor
Glycoside Hydrolases (GH) in 10 proteins; GlycosylTransferases (GT) in 20 proteins; Carbohydrate Esterases (CE) in 2 proteins; Carbohydrate-Binding Modules (CBM) in 3 proteins

GH5 (1): ABWH97_00695 [XHB99500.1]
GH13 (1): ABWH97_00715 [XHB99504.1]
GH16 (1): ABWH97_09320 [XHB98505.1]
GH23 (3): ABWH97_01700 [XHB99676.1]; ABWH97_08835 [XHB98416.1]; ABWH97_10630 [XHB98755.1]
GH24 (1): ABWH97_13830 [XHB99340.1]
GH102 (1): ABWH97_03935 [XHC00096.1]
GH103 (2): ABWH97_05630 [XHC00414.1]; ABWH97_03815 [XHC00074.1]
GT2 (7): ABWH97_08365 [XHB98334.1]; ABWH97_08385 [XHB98338.1]; ABWH97_12060 [XHB99015.1]; ABWH97_08360 [XHB98333.1]; ABWH97_06435 [XHC00564.1]; ABWH97_08380 [XHB98337.1]; ABWH97_07360 [XHC00739.1]
GT4 (3): ABWH97_09250 [XHB98491.1]; ABWH97_11615 [XHB98934.1]; ABWH97_09270 [XHB98495.1]
GT19 (1): ABWH97_12910 (LpxB) [XHB99168.1]
GT26 (1): ABWH97_07370 (fragment) [XHB98150.1]
GT30 (1): ABWH97_08120 (WaaA) [XHB98287.1]
GT51 (4): ABWH97_03200 (PbpC) [XHB99956.1]; ABWH97_05710 [XHC00430.1]; ABWH97_02685 (MtgA) [XHB99860.1]; ABWH97_10215 [XHB98674.1]
GT81 (1): ABWH97_00705 [XHB99502.1]
GT121 (1): ABWH97_09930 [XHB98620.1]
GTnc (1): ABWH97_09265 [XHB98494.1]
CE4 (1): ABWH97_00420 (PuuE) [XHB99448.1]
CE9 (1): ABWH97_00525 (NagA) [XHB99469.1]
CBM50 (3): ABWH97_04020 (LysM) [XHC00110.1]; ABWH97_09535 [XHB98546.1]; ABWH97_10820 [XHB98790.1]